Organism: Ruminococcus callidus ATCC 27760. Proteins placed by automatic annotation (unreviewed entries).

Member: glucose-1-phosphate adenylyltransferase (EC 2.7.7.27). Genes: glgC (RUMCAL_01067, U2KWB6)
  alpha-D-glucose 1-phosphate + ATP + H(+) = ADP-alpha-D-glucose + diphosphate [RHEA:12120]
Member: starch synthase (EC 2.4.1.21). Genes: glgA (RUMCAL_01064, U2MBB0)
  [(1->4)-alpha-D-glucosyl](n) + ADP-alpha-D-glucose = [(1->4)-alpha-D-glucosyl](n+1) + ADP + H(+) [RHEA:18189]
Other members. Genes: RUMCAL_02585 (U2LWD7), glgB (RUMCAL_01068, U2MBA7)

Pathway: glycogen biosynthesis (glycan biosynthesis) in Ruminococcus callidus ATCC 27760.
